Menaquinone biosynthesis in Streptomyces spinoverrucosus

Class: Quinol/quinone metabolism. Proteins placed by automatic annotation (unreviewed entries).

Sub-pathway: menaquinol from 1,4-dihydroxy-2-naphthoate
Step 2 of 2: demethylmenaquinone methyltransferase (EC 2.1.1.163). Genes: menG (SSP24_24500, A0A4Y3VEX7)
  a 2-demethylmenaquinol + S-adenosyl-L-methionine = a menaquinol + S-adenosyl-L-homocysteine + H(+) [RHEA:42640]

Not placed at a step:
Member: futalosine hydrolase (EC 3.2.2.26). Genes: mqnB (SSP24_54300, A0A4Y3VNW3)
  futalosine + H2O = dehypoxanthine futalosine + hypoxanthine [RHEA:25904]
Member: aminodeoxyfutalosine synthase (EC 2.5.1.120). Genes: mqnE (SSP24_24350, A0A4Y3VG57)
  3-[(1-carboxyvinyl)-oxy]benzoate + S-adenosyl-L-methionine + H2O = 6-amino-6-deoxyfutalosine + hydrogencarbonate + L-methionine + H(+) [RHEA:33075]
Member: cyclic dehypoxanthinyl futalosine synthase (EC 1.21.98.1). Genes: mqnC (SSP24_24480, A0A4Y3VEB7)
  dehypoxanthine futalosine + S-adenosyl-L-methionine = cyclic dehypoxanthinylfutalosinate + 5'-deoxyadenosine + L-methionine + H(+) [RHEA:33083]
Member: 5,8-dihydroxy-2-naphthoate synthase (EC 4.1.99.29). Genes: mqnD (SSP24_54310, A0A4Y3VS45)
  cyclic dehypoxanthinylfutalosinate = 1,4-dihydroxy-6-naphthoate + dihydroxyacetone [RHEA:33087]
Member: chorismate dehydratase (EC 4.2.1.151). Genes: mqnA (SSP24_24450, A0A4Y3VG68)
  chorismate = 3-[(1-carboxyvinyl)-oxy]benzoate + H2O [RHEA:40051]
Other members. Genes: menC (SSP24_29200, A0A4Y3VGB4)
